# Nlrp4e
Organism: Mus musculus (translated from human by orthology)
Identifier: Q66X19
Protein name: NACHT, LRR and PYD domains-containing protein 4E

Regulation collected from pathway and interaction resources:
- Chuk acts on Nlrp4e [CancerCellMap, HPRD, NetPath, PhosphoPoint, SPIKE, Wang; PMID 12093792]
- E2f4 (Transcription factor E2F4) regulates transcription of Nlrp4e [HTRIdb; PMID 17531812]
- Binding partners, no direction known: Nlrc4 [HPRD, InnateDB; PMID 15107016]; Nlrp4e [HINT, NetPath; PMID 22928810, 12093792]; Sugt1 [HINT, InnateDB; PMID 17420470, 17435760]